A KEGG organism pathway
Organism: Streptomyces kanamyceticus (Prokaryotes > Bacteria > Actinomycetota > Streptomyces)
Projected from a reference pathway through KEGG orthologs, so not all of it need apply to this organism.

[Interactions and regulation (reference wiring, genes placed by orthology)]
* Orthophosphate is linked to CP970_23600 [senX3] (relation type not given).
* CP970_23600 [senX3] activates CP970_23605 [regX3] by phosphorylation.
* CP970_23605 [regX3] induces expression of pstS/CP970_20295 [pstS] and CP970_23600 [senX3].
* Potassium cation activates CP970_10900 [kdpD]/CP970_35080 [kdpD]/CP970_35125 [kdpD].
* CP970_10900 [kdpD]/CP970_35080 [kdpD]/CP970_35125 [kdpD] activates CP970_10895 [kdpE]/CP970_35120 [kdpE] by phosphorylation.
* CP970_10895 [kdpE]/CP970_35120 [kdpE] induces expression of kdpA, kdpB and CP970_35115 [kdpC].
* CP970_14980 [desK]/CP970_22520 [desK]/CP970_30735 [desK] activates CP970_14975 [desR] group (CP970_14975 [desR], CP970_22515 [desR], CP970_26095 [desR], CP970_30730 [desR]) by phosphorylation.
* CP970_02670 [mprB]/CP970_13400 [mprB]/CP970_23260 [mprB] activates CP970_02675 [mprA]/CP970_13395 [mprA]/CP970_23265 [mprA] by phosphorylation.
* CP970_02675 [mprA]/CP970_13395 [mprA]/CP970_23265 [mprA] induces expression of CP970_14885 [pepD] group (CP970_14885 [pepD], CP970_21935 [pepD], CP970_23275 [pepD], CP970_31795 [pepD]).
* CO is linked to CP970_03565 [devS]/CP970_21750 [devS] (relation type not given).
* CP970_03565 [devS]/CP970_21750 [devS] activates CP970_03570 [devR]/CP970_20970 [devR] by phosphorylation.
* Nitric oxide is linked to CP970_03565 [devS]/CP970_21750 [devS] (relation type not given).
* CP970_16110 [mtrB]/CP970_19350 [mtrB] activates CP970_26600 [mtrA] by phosphorylation.
* CP970_26600 [mtrA] induces expression of dnaA.

[Genes]
* CP970_31035: alkaline phosphatase [K01113; EC 3.1.3.1]
* CP970_32350: alkaline phosphatase [K01113; EC 3.1.3.1]
* CP970_40780: alkaline phosphatase [K01113; EC 3.1.3.1]
* CP970_23600: sensor histidine kinase [K07768; EC 2.7.13.3]
* CP970_23605: DNA-binding response regulator [K07776]
* CP970_20295: phosphate ABC transporter substrate-binding protein [K02040]
* pstS (CP970_23210): phosphate ABC transporter substrate-binding protein PstS [K02040]
* whiG (CP970_12120): RNA polymerase sigma factor WhiG [K02405]
* CP970_10900: sensor histidine kinase KdpD [K07646; EC 2.7.13.3]
* CP970_35080: sensor histidine kinase KdpD [K07646; EC 2.7.13.3]
* CP970_35125: sensor histidine kinase KdpD [K07646; EC 2.7.13.3]
* CP970_10895: response regulator [K07667]
* CP970_35120: response regulator [K07667]
* kdpA (CP970_35105): potassium-transporting ATPase subunit KdpA [K01546]
* kdpB (CP970_35070): K(+)-transporting ATPase subunit B [K01547; EC 7.2.2.6]
* kdpB (CP970_35110): K(+)-transporting ATPase subunit B [K01547; EC 7.2.2.6]
* CP970_35115: potassium-transporting ATPase subunit C [K01548]
* CP970_34645: tripartite tricarboxylate transporter permease [K07793]
* CP970_34640: tripartite tricarboxylate transporter TctB family protein [K07794]
* CP970_34635: tripartite tricarboxylate transporter substrate binding protein [K07795]
* CP970_33300: heme A synthase [K02259; EC 1.17.99.9]
* CP970_02670: sensor histidine kinase [K07653; EC 2.7.13.3]
* CP970_13400: sensor histidine kinase [K07653; EC 2.7.13.3]
* CP970_23260: sensor histidine kinase [K07653; EC 2.7.13.3]
* CP970_02675: DNA-binding response regulator [K07669]
* CP970_13395: DNA-binding response regulator [K07669]
* CP970_23265: DNA-binding response regulator [K07669]
* CP970_14885: PDZ domain-containing protein [K08372; EC 3.4.21.-]
* CP970_21935: PDZ domain-containing protein [K08372; EC 3.4.21.-]
* CP970_23275: serine protease [K08372; EC 3.4.21.-]
* CP970_31795: PDZ domain-containing protein [K08372; EC 3.4.21.-]
* CP970_16110: sensor histidine kinase [K07654; EC 2.7.13.3]
* CP970_19350: sensor histidine kinase [K07654; EC 2.7.13.3]
* CP970_26600: DNA-binding response regulator [K07670]
* dnaA (CP970_21410): chromosomal replication initiator protein DnaA [K02313]
* CP970_14270: DUF2156 domain-containing protein [K14205; EC 2.3.2.3]
* CP970_00250: dipeptidase [K08641; EC 3.4.13.22]
* CP970_37195: D-alanyl-D-alanine dipeptidase [K08641; EC 3.4.13.22]
* CP970_40415: dipeptidase [K08641; EC 3.4.13.22]
* CP970_42445: peptidase M15 [K07260; EC 3.4.17.14]
* CP970_31220: hypothetical protein [K18353]
* CP970_38605: hypothetical protein [K18353]
* CP970_42450: hypothetical protein [K18353]
* CP970_43580: hypothetical protein [K18353]
* CP970_20025: lantibiotic dehydratase [K20483; EC 3.13.2.4]
* CP970_42345: lantibiotic dehydratase [K20483; EC 3.13.2.4]
* CP970_20030: lanthionine synthetase [K20484; EC 3.13.2.4]
* CP970_41510: subtilin biosynthesis protein spaC [K20484; EC 3.13.2.4]
* CP970_42350: lanthionine synthetase [K20484; EC 3.13.2.4]
* CP970_06750: CoA ester lyase [K01644; EC 4.1.3.34]
* CP970_32530: CoA ester lyase [K01644; EC 4.1.3.34]
* CP970_14130: NADP-dependent malic enzyme [K00027; EC 1.1.1.38]
* CP970_26965: NAD-dependent malic enzyme [K00027; EC 1.1.1.38]
* CP970_42095: nucleotide sugar dehydrogenase [K00066; EC 1.1.1.132]
* CP970_05735: nitrate reductase subunit alpha [K00370; EC 1.7.5.1, 1.7.99.-]
* CP970_13215: nitrate reductase subunit alpha [K00370; EC 1.7.5.1, 1.7.99.-]
* CP970_14675: nitrate reductase subunit alpha [K00370; EC 1.7.5.1, 1.7.99.-]
* narH (CP970_05740): nitrate reductase subunit beta [K00371; EC 1.7.5.1, 1.7.99.-]
* narH (CP970_13220): nitrate reductase subunit beta [K00371; EC 1.7.5.1, 1.7.99.-]
* narH (CP970_14680): nitrate reductase subunit beta [K00371; EC 1.7.5.1, 1.7.99.-]
* narI (CP970_05750): respiratory nitrate reductase subunit gamma [K00374; EC 1.7.5.1, 1.7.99.-]
* narI (CP970_13230): respiratory nitrate reductase subunit gamma [K00374; EC 1.7.5.1, 1.7.99.-]
* narI (CP970_14690): respiratory nitrate reductase subunit gamma [K00374; EC 1.7.5.1, 1.7.99.-]
* narJ (CP970_05745): nitrate reductase molybdenum cofactor assembly chaperone [K00373]
* narJ (CP970_13225): nitrate reductase molybdenum cofactor assembly chaperone [K00373]
* narJ (CP970_14685): nitrate reductase molybdenum cofactor assembly chaperone [K00373]
* CP970_14980: sensor histidine kinase [K07778; EC 2.7.13.3]
* CP970_22520: sensor histidine kinase [K07778; EC 2.7.13.3]
* CP970_30735: sensor histidine kinase [K07778; EC 2.7.13.3]
* CP970_14975: DNA-binding response regulator [K07693]
* CP970_22515: DNA-binding response regulator [K07693]
* CP970_26095: DNA-binding response regulator [K07693]
* CP970_30730: DNA-binding response regulator [K07693]
* CP970_03565: GAF domain-containing protein [K07682; EC 2.7.13.3]
* CP970_21750: GAF domain-containing protein [K07682; EC 2.7.13.3]
* CP970_03570: DNA-binding response regulator [K07695]
* CP970_20970: DNA-binding response regulator [K07695]
* CP970_15515: hypothetical protein [K02651]
* CP970_18000: hypothetical protein [K02651]
* cpaB (CP970_15545): Flp pilus assembly protein CpaB [K02279]
* CP970_15540: septum formation initiator [K02282]
* CP970_15530: CpaF family protein [K02283; EC 7.4.2.8]
* CP970_18015: CpaF family protein [K02283; EC 7.4.2.8]
* CP970_19640: TadA family conjugal transfer-associated ATPase [K02283; EC 7.4.2.8]
* CP970_15525: hypothetical protein [K12510]
* CP970_18010: type II secretion system protein [K12510]
* CP970_19635: hypothetical protein [K12510]
* CP970_15520: type II secretion system F family protein [K12511]
* CP970_18005: type II secretion system protein [K12511]
* CP970_19630: hypothetical protein [K12511]
* CP970_12225: P-II family nitrogen regulator [K04751]
* CP970_29640: glutamine synthetase [K01915; EC 6.3.1.2]
* CP970_31305: glutamine synthetase [K01915; EC 6.3.1.2]
* CP970_31465: glutamine synthetase [K01915; EC 6.3.1.2]
* glnA (CP970_31575): type I glutamate--ammonia ligase [K01915; EC 6.3.1.2]
* CP970_35665: glutamine synthetase [K01915; EC 6.3.1.2]
* CP970_01105: thiolase domain-containing protein [K00626; EC 2.3.1.9]
* CP970_04595: acetyl-CoA C-acetyltransferase [K00626; EC 2.3.1.9]
* CP970_13515: acetyl-CoA C-acetyltransferase [K00626; EC 2.3.1.9]
* CP970_18370: acetyl-CoA C-acetyltransferase [K00626; EC 2.3.1.9]
* CP970_25980: acetyl-CoA C-acetyltransferase [K00626; EC 2.3.1.9]
* CP970_13290: C4-dicarboxylate transporter DctA [K11103]
* dctA (CP970_38010): C4-dicarboxylate transporter DctA [K11103]
* CP970_20660: PAS domain-containing protein [K00575; EC 2.1.1.80]
* CP970_20655: chemotaxis protein CheB [K03412; EC 3.1.1.61, 3.5.1.44]
* CP970_42690: TRAP transporter large permease subunit [K11690]
* CP970_01005: Crp/Fnr family transcriptional regulator [K10914]
* CP970_17390: Crp/Fnr family transcriptional regulator [K10914]
* CP970_19715: Crp/Fnr family transcriptional regulator [K10914]
* glsA (CP970_01445): glutaminase A [K01425; EC 3.5.1.2]
* CP970_03970: glutaminase [K01425; EC 3.5.1.2]
* CP970_39405: glutaminase [K01425; EC 3.5.1.2]
* CP970_01025: carbohydrate-binding protein [K08738]
* CP970_04165: PKD domain-containing protein [K08738]
* CP970_01355: cytochrome ubiquinol oxidase subunit I [K00425; EC 7.1.1.7]
* CP970_21735: cytochrome ubiquinol oxidase subunit I [K00425; EC 7.1.1.7]
* cydB (CP970_01350): cytochrome d ubiquinol oxidase subunit II [K00426; EC 7.1.1.7]
* cydB (CP970_21740): cytochrome d ubiquinol oxidase subunit II [K00426; EC 7.1.1.7]
* CP970_13695: protein-tyrosine-phosphatase [K25307; EC 3.1.3.48]
* CP970_21665: low molecular weight phosphotyrosine protein phosphatase [K25307; EC 3.1.3.48]
* CP970_28915: UDP-N-acetylglucosamine 2-epimerase (non-hydrolyzing) [K01791; EC 5.1.3.14]
* CP970_13435: endoglucanase [K01179; EC 3.2.1.4]
* CP970_27565: endoglucanase [K01179; EC 3.2.1.4]
* CP970_32900: endoglucanase [K01179; EC 3.2.1.4]
* CP970_42985: glycoside hydrolase family 5 protein [K01179; EC 3.2.1.4]

Name of this pathway: Two-component system - Streptomyces kanamyceticus
KEGG pathway ska02020
Class: Environmental Information Processing > Signal transduction
